Solute transport > carrier-mediated transport > MOP superfamily > MATE family > metabolite transporter (DTX)
Pisum sativum, MapMan bin assignment (PLAZA 5.0)

Identifier: 24.2.4.1.1
Parent bin: Solute transport > carrier-mediated transport > MOP superfamily > MATE family

Genes assigned to this bin (57):
- Psat0s1278g0120
- Psat0s1719g0120
- Psat0s2702g0040
- Psat0s4202g0040
- Psat0s4834g0040
- Psat1g031240
- Psat1g031360
- Psat1g031960
- Psat1g032000
- Psat1g032120
- Psat1g045480
- Psat1g052680
- Psat1g058920
- Psat1g088280
- Psat1g088360
- Psat1g101280
- Psat1g126200
- Psat1g155640
- Psat1g166200
- Psat2g063440
- Psat2g084320
- Psat2g084400
- Psat2g084440
- Psat2g180040
- Psat2g181680
- Psat3g084720
- Psat3g084760
- Psat3g084880
- Psat3g084920
- Psat3g085120
- Psat3g096600
- Psat3g097080
- Psat3g097120
- Psat3g107480
- Psat4g066640
- Psat4g116080
- Psat4g116880
- Psat5g018120
- Psat5g048600
- Psat5g048640
- Psat5g244080
- Psat5g244120
- Psat5g244160
- Psat5g263920
- Psat5g285760
- Psat6g010800
- Psat6g196920
- Psat6g200280
- Psat6g221160
- Psat6g222600
- Psat7g002480
- Psat7g004200
- Psat7g017600
- Psat7g154640
- Psat7g196800
- Psat7g196880
- Psat7g199240
